Proline degradation in Devosia A16

Genome GCF_001402915.1 (Alphaproteobacteria); 2 of 2 orthologous groups present.

- AdhE, Succinate-semialdehyde dehydrogenase (COG1012; EC 1.2.1.16): APS40_RS00845 (WP_055045259.1, 479 aa), APS40_RS02190 (WP_055045494.1, 475 aa), APS40_RS04690 (WP_236884195.1, 462 aa), APS40_RS06690 (WP_055046309.1, 490 aa), APS40_RS14135 (WP_055047663.1, 498 aa), APS40_RS14575 (WP_055047743.1, 790 aa), APS40_RS15800 (WP_055047966.1, 460 aa), APS40_RS21440 (WP_055048973.1, 484 aa)
- PutA, Proline dehydrogenase (COG0506; EC 1.5.5.2): APS40_RS02435 (WP_055045540.1, 1183 aa)
